(S)-allantoin degradation in Paraplanobispora takensis

Class: Nitrogen metabolism. Proteins placed by automatic annotation (unreviewed entries).

Sub-pathway: (S)-ureidoglycolate from allantoate (aminidohydrolase route)
Step 1 of 1: allantoicase (EC 3.5.3.4). Genes: alc (Pta02_69740, A0A8J3T5U6)
  allantoate + H2O = (S)-ureidoglycolate + urea [RHEA:11016]
